Organism: Pedobacter yulinensis. Proteins placed by automatic annotation (unreviewed entries).

Sub-pathway: adenosylcobalamin from cob(II)yrinate a,c-diamide
Step 2 of 7: corrinoid adenosyltransferase (EC 2.5.1.17). Genes: C7T94_12185 (A0A2T3HLL1)
  2 cob(II)yrinate a,c diamide + reduced [electron-transfer flavoprotein] + 2 ATP = 2 adenosylcob(III)yrinate a,c-diamide + 2 triphosphate + oxidized [electron-transfer flavoprotein] + 3 H(+) [RHEA:11528]
  2 cob(II)alamin + reduced [electron-transfer flavoprotein] + 2 ATP = 2 adenosylcob(III)alamin + 2 triphosphate + oxidized [electron-transfer flavoprotein] + 3 H(+) [RHEA:28671]

Pathway: adenosylcobalamin biosynthesis (cofactor biosynthesis) in Pedobacter yulinensis.
